Ectoine biosynthesis in Sphingopyxis terrae subsp. ummariensis

Class: Amine and polyamine biosynthesis. Proteins placed by automatic annotation (unreviewed entries).

Sub-pathway: L-ectoine from L-aspartate 4-semialdehyde
Step 1 of 3: diaminobutyrate--2-oxoglutarate transaminase (EC 2.6.1.76). Genes: SAMN06295984_3171 (A0A1Y6FUD1)
  L-2,4-diaminobutanoate + 2-oxoglutarate = L-aspartate 4-semialdehyde + L-glutamate [RHEA:11160]
Step 2 of 3: diaminobutyrate acetyltransferase (EC 2.3.1.178). Genes: ectA (SAMN06295984_3170, A0A1Y6FVC7)
  L-2,4-diaminobutanoate + acetyl-CoA = (2S)-4-acetamido-2-aminobutanoate + CoA + H(+) [RHEA:16901]
Step 3 of 3: ectoine synthase (EC 4.2.1.108). Genes: ectC (SAMN06295984_3172, A0A1Y6FUZ2)
  (2S)-4-acetamido-2-aminobutanoate = L-ectoine + H2O [RHEA:17281]
